# Photosynthesis > photophosphorylation > photosystem II > assembly > stabilizing factor (Psb33)

Organism: Asparagus officinalis
Source: MapMan bin assignment (PLAZA 5.0)

Genes assigned to this bin (2):
- evm.TU.AsparagusV1_02.579.V1.1
- evm.TU.AsparagusV1_02.573.V1.1

Identifier: 1.1.1.3.13
Parent bin: Photosynthesis > photophosphorylation > photosystem II > assembly
